Organism: Thermus parvatiensis. Proteins placed by automatic annotation (unreviewed entries).

Sub-pathway: glycine from L-threonine
Step 1 of 2: L-threonine 3-dehydrogenase (EC 1.1.1.103). Genes: tdh (RLTM_04386, H7GFH7), tdh (AV541_07845, A0A0X8D9K2)
  L-threonine + NAD(+) = (2S)-2-amino-3-oxobutanoate + NADH + H(+) [RHEA:13161]

Pathway: L-threonine degradation via oxydo-reductase pathway (amino-acid degradation) in Thermus parvatiensis.
